Pathway: Lipopolysaccharide biosynthesis - Saccharopolyspora erythraea
KEGG pathway sen00540
Organism: Saccharopolyspora erythraea (Prokaryotes > Bacteria > Actinomycetota > Saccharopolyspora)
Derived from the reference map by orthology, which does not show that the pathway is active here.
Class: Metabolism > Glycan biosynthesis and metabolism

Reactions
Sedoheptulose 7-phosphate <=> D-glycero-beta-D-manno-Heptose 7-phosphate (R05645, EC 5.3.1.28). Catalysed by D-sedoheptulose 7-phosphate isomerase: gmhA (SACE_3069), gmhA (SACE_3071), SACE_5570.
D-glycero-beta-D-manno-Heptose 7-phosphate => D-glycero-beta-D-manno-Heptose 1,7-bisphosphate. ATP + D-glycero-beta-D-manno-Heptose 7-phosphate <=> ADP + D-glycero-beta-D-manno-Heptose 1,7-bisphosphate (R05646, EC 2.7.1.167). Catalysed by D-beta-D-heptose 7-phosphate kinase / D-beta-D-heptose 1-phosphate adenosyltransferase: SACE_5569.
D-glycero-beta-D-manno-Heptose 1-phosphate => ADP-D-glycero-beta-D-manno-heptose. ATP + D-glycero-beta-D-manno-Heptose 1-phosphate <=> Diphosphate + ADP-D-glycero-beta-D-manno-heptose (R05644, EC 2.7.7.70). Catalysed by D-beta-D-heptose 7-phosphate kinase / D-beta-D-heptose 1-phosphate adenosyltransferase: SACE_5569.
Sedoheptulose 7-phosphate <=> D-glycero-alpha-D-manno-Heptose 7-phosphate (R09769, EC 5.3.1.28). Catalysed by D-sedoheptulose 7-phosphate isomerase: gmhA, SACE_5570.
